Gluconeogenesis in Mesomycoplasma conjunctivae HRC/581

Class: Carbohydrate biosynthesis. Proteins placed by automatic annotation (unreviewed entries).

Member: glucose-6-phosphate isomerase (EC 5.3.1.9). Genes: pgi (MCJ_007140, C5J7D5)
  alpha-D-glucose 6-phosphate = beta-D-fructose 6-phosphate [RHEA:11816]
Member: triose-phosphate isomerase (EC 5.3.1.1). Genes: tpiA (MCJ_000850, C5J5N7)
  D-glyceraldehyde 3-phosphate = dihydroxyacetone phosphate [RHEA:18585]
